Lipoprotein biosynthesis (diacylglyceryl transfer) in Geodermatophilus pulveris

Class: Protein modification. Proteins placed by automatic annotation (unreviewed entries).

Member: phosphatidylglycerol--prolipoprotein diacylglyceryl transferase (EC 2.5.1.145). Genes: lgt (SAMN06893096_104304, A0A239EVW4)
  L-cysteinyl-[prolipoprotein] + a 1,2-diacyl-sn-glycero-3-phospho-(1'-sn-glycerol) = an S-1,2-diacyl-sn-glyceryl-L-cysteinyl-[prolipoprotein] + sn-glycerol 1-phosphate + H(+) [RHEA:56712]
